(R)-pantothenate biosynthesis in Acidithiobacillus ferrooxidans

Class: Cofactor biosynthesis. Proteins placed by automatic annotation (unreviewed entries).

Sub-pathway: (R)-pantoate from 3-methyl-2-oxobutanoate
Step 1 of 2: 3-methyl-2-oxobutanoate hydroxymethyltransferase (EC 2.1.2.11). Genes: panB (A4H96_03085, A0A179BNV3), panB (DN052_00585, A0A2W1KQK2)
  (6R)-5,10-methylene-5,6,7,8-tetrahydrofolate + 3-methyl-2-oxobutanoate + H2O = 2-dehydropantoate + (6S)-5,6,7,8-tetrahydrofolate [RHEA:11824]

Sub-pathway: beta-alanine from L-aspartate
Step 1 of 1: aspartate 1-decarboxylase (EC 4.1.1.11). Genes: panD (A4H96_03565, A0A179BMX8), panD (DN052_11675, A0A2W1KNW2)
  L-aspartate + H(+) = beta-alanine + CO2 [RHEA:19497]

Sub-pathway: (R)-pantothenate from (R)-pantoate and beta-alanine
Step 1 of 1: pantoate--beta-alanine ligase (AMP-forming) (EC 6.3.2.1). Genes: panC (A4H96_03090, A0A179BMB6), panC (DN052_00590, A0A2W1KGT9)
  (R)-pantoate + beta-alanine + ATP = (R)-pantothenate + AMP + diphosphate + H(+) [RHEA:10912]
